Citric Acid Cycle in Aminobacterium colombiense DSM 12261
Subsystem of EMBL GEMs Aminobacterium colombiense DSM 12261, a genome-scale metabolic model of Aminobacterium colombiense DSM 12261. It holds 7 reactions and 12 genes.
The model file names no subsystems; reactions are grouped by the subsystem or pathway that their identifiers have in BiGG, VMH, KEGG or MetaCyc, so a group may be only a fragment of its pathway.

reaction | equation | compartment | EC | gene rule | PMID
Aconitase | Citrate ⇌ Isocitrate | cytosol | 4.2.1.3 | AMICO_RS08675 [WP_013049081_1] and AMICO_RS08680 [WP_013049082_1] | -
Oxoglutarate dehydrogenase (dihydrolipoamide S-succinyltransferase) | CoA + S Succinyldihydrolipoamide → Succinyl-CoA + Dihydrolipoamide | cytosol | 2.3.1.61 | AMICO_RS08090 [WP_013048964_1] | -
Succinyl-CoA synthetase (ADP-forming) | ATP + CoA + Succinate ⇌ ADP + Phosphate + Succinyl-CoA | cytosol | 6.2.1.5 | AMICO_RS02585 [WP_013047918_1] and sucD [WP_013047919_1] | -
Citrate lyase | Citrate → Acetate + Oxaloacetate | cytosol | 4.1.3.6 | - | -
Malate dehydrogenase | L-Malate + NAD+ ⇌ H+ + NADH + Oxaloacetate | cytosol | 1.1.1.37 | AMICO_RS08480 [WP_013049041_1] or WP_052292775.1 | -
Fumarase | Fumarate + H2O ⇌ L-Malate | cytosol | 4.2.1.2 | fumC [WP_013047549_1] or (AMICO_RS00645 [WP_013047548_1] and WP_052292824.1) | -
Ferredoxin oxidoreductase | 2-Oxoglutarate + CoA + Ferredoxin (oxidized form 4:2) → CO2 + H+ + Succinyl-CoA + Ferredoxin (reduced form 4:2) | cytosol | - | AMICO_RS07385 [WP_013048829_1] and AMICO_RS07390 [WP_013048830_1] | -